# Metabolism of xenobiotics by cytochrome P450 - Gymnodraco acuticeps
KEGG pathway gacu00980
Organism: Gymnodraco acuticeps (Eukaryotes > Animals > Fishes > other Teleostei)
The steps and any description are KEGG's general ones. This genome's genes are matched to them by orthology.
Class: Metabolism > Xenobiotics biodegradation and metabolism

Reactions
* (1R,2S)-Naphthalene 1,2-oxide => (1R)-Hydroxy-(2R)-glutathionyl-1,2-dihydronaphthalene. (1R,2S)-Naphthalene 1,2-oxide + Glutathione <=> (1R)-Hydroxy-(2R)-glutathionyl-1,2-dihydronaphthalene (R07002, EC 2.5.1.18). Catalysed by glutathione S-transferase kappa 1: 117543225, 117543226, 117543227, 117543230.
* (1R,2S)-Naphthalene 1,2-oxide => 1,2-Dihydronaphthalene-1,2-diol. (1R,2S)-Naphthalene 1,2-oxide + H2O <=> 1,2-Dihydronaphthalene-1,2-diol (R07013, EC 3.3.2.9). Catalysed by microsomal epoxide hydrolase: ephx1 (117536607), ephx5 (117553133).
* (1S,2R)-Naphthalene 1,2-oxide => (1R)-Glutathionyl-(2R)-hydroxy-1,2-dihydronaphthalene. (1S,2R)-Naphthalene 1,2-oxide + Glutathione <=> (1R)-Glutathionyl-(2R)-hydroxy-1,2-dihydronaphthalene (R07003, EC 2.5.1.18). Catalysed by glutathione S-transferase kappa 1: 117543225, 117543226, 117543227, 117543230.
* (1S,2R)-Naphthalene 1,2-oxide => (1S)-Hydroxy-(2S)-glutathionyl-1,2-dihydronaphthalene. (1S,2R)-Naphthalene 1,2-oxide + Glutathione <=> (1S)-Hydroxy-(2S)-glutathionyl-1,2-dihydronaphthalene (R07004, EC 2.5.1.18). Catalysed by glutathione S-transferase kappa 1: 117543225, 117543226, 117543227, 117543230.
* (1S,2R)-Naphthalene 1,2-oxide => 1,2-Dihydronaphthalene-1,2-diol. (1S,2R)-Naphthalene 1,2-oxide + H2O <=> 1,2-Dihydronaphthalene-1,2-diol (R07014, EC 3.3.2.9). Catalysed by microsomal epoxide hydrolase: ephx1, ephx5.
* 1-Nitronaphthalene-7,8-oxide => 1-Nitro-7-hydroxy-8-glutathionyl-7,8-dihydronaphthalene. 1-Nitronaphthalene-7,8-oxide + Glutathione <=> 1-Nitro-7-hydroxy-8-glutathionyl-7,8-dihydronaphthalene (R07023, EC 2.5.1.18). Catalysed by glutathione S-transferase kappa 1: 117543225, 117543226, 117543227, 117543230.
* 1-Nitronaphthalene-7,8-oxide => 1-Nitro-7-glutathionyl-8-hydroxy-7,8-dihydronaphthalene. 1-Nitronaphthalene-7,8-oxide + Glutathione <=> 1-Nitro-7-glutathionyl-8-hydroxy-7,8-dihydronaphthalene (R07024, EC 2.5.1.18). Catalysed by glutathione S-transferase kappa 1: 117543225, 117543226, 117543227, 117543230.
* 1-Nitronaphthalene-5,6-oxide => 1-Nitro-5-hydroxy-6-glutathionyl-5,6-dihydronaphthalene. 1-Nitronaphthalene-5,6-oxide + Glutathione <=> 1-Nitro-5-hydroxy-6-glutathionyl-5,6-dihydronaphthalene (R07025, EC 2.5.1.18). Catalysed by glutathione S-transferase kappa 1: 117543225, 117543226, 117543227, 117543230.
* 1-Nitronaphthalene-5,6-oxide => 1-Nitro-5-glutathionyl-6-hydroxy-5,6-dihydronaphthalene. 1-Nitronaphthalene-5,6-oxide + Glutathione <=> 1-Nitro-5-glutathionyl-6-hydroxy-5,6-dihydronaphthalene (R07026, EC 2.5.1.18). Catalysed by glutathione S-transferase kappa 1: 117543225, 117543226, 117543227, 117543230.
* 1-Nitronaphthalene-5,6-oxide => 1-Nitro-5,6-dihydroxy-dihydronaphthalene. 1-Nitronaphthalene-5,6-oxide + H2O <=> 1-Nitro-5,6-dihydroxy-dihydronaphthalene (R07027, EC 3.3.2.9). Catalysed by microsomal epoxide hydrolase: ephx1, ephx5.
* Bromobenzene-3,4-oxide => 3,4-Dihydro-3-hydroxy-4-S-glutathionyl bromobenzene. Bromobenzene-3,4-oxide + Glutathione <=> 3,4-Dihydro-3-hydroxy-4-S-glutathionyl bromobenzene (R07069, EC 2.5.1.18). Catalysed by glutathione S-transferase kappa 1: 117543225, 117543226, 117543227, 117543230.
* Bromobenzene-3,4-oxide => Bromobenzene-3,4-dihydrodiol. Bromobenzene-3,4-oxide + H2O <=> Bromobenzene-3,4-dihydrodiol (R07071, EC 3.3.2.9). Catalysed by microsomal epoxide hydrolase: ephx1, ephx5.
* Bromobenzene-2,3-oxide => 2,3-Dihydro-2-S-glutathionyl-3-hydroxy bromobenzene. Bromobenzene-2,3-oxide + Glutathione <=> 2,3-Dihydro-2-S-glutathionyl-3-hydroxy bromobenzene (R07070, EC 2.5.1.18). Catalysed by glutathione S-transferase kappa 1: 117543225, 117543226, 117543227, 117543230.
* Bromobenzene-2,3-oxide => Bromobenzene-2,3-dihydrodiol. Bromobenzene-2,3-oxide + H2O <=> Bromobenzene-2,3-dihydrodiol (R07072, EC 3.3.2.9). Catalysed by microsomal epoxide hydrolase: ephx1, ephx5.
* Benzo[a]pyrene => Benzo[a]pyrene-4,5-oxide + Benzo[a]pyrene-9,10-oxide + Benzo[a]pyrene-7,8-oxide. Benzo[a]pyrene + NADPH + Oxygen + H+ <=> Benzo[a]pyrene-9,10-oxide + NADP+ + H2O (R07079, EC 1.14.14.1). Catalysed by cytochrome P450 family 1 subfamily B1: cyp1b1 (117551219).
* Benzo[a]pyrene-7,8-oxide => Benzo[a]pyrene-7,8-dihydrodiol. Benzo[a]pyrene-7,8-oxide + H2O <=> Benzo[a]pyrene-7,8-dihydrodiol (R07082, EC 3.3.2.9). Catalysed by microsomal epoxide hydrolase: ephx1, ephx5.
* Benzo[a]pyrene-7,8-dihydrodiol => 7,8-Dihydro-7-hydroxy-8-S-glutathionyl-benzo[a]pyrene. Benzo[a]pyrene-7,8-dihydrodiol + Glutathione <=> 7,8-Dihydro-7-hydroxy-8-S-glutathionyl-benzo[a]pyrene + H2O (R07084, EC 2.5.1.18). Catalysed by glutathione S-transferase kappa 1: 117543225, 117543226, 117543227, 117543230.
* Benzo[a]pyrene-7,8-dihydrodiol => Benzo[a]pyrene-7,8-dihydrodiol-9,10-oxide. Benzo[a]pyrene-7,8-dihydrodiol + NADPH + Oxygen + H+ <=> Benzo[a]pyrene-7,8-dihydrodiol-9,10-oxide + NADP+ + H2O (R07085, EC 1.14.14.1). Catalysed by cytochrome P450 family 1 subfamily B1: cyp1b1.
* 9-Hydroxybenzo[a]pyrene => 9-Hydroxybenzo[a]pyrene-4,5-oxide. 9-Hydroxybenzo[a]pyrene + NADPH + Oxygen + H+ <=> 9-Hydroxybenzo[a]pyrene-4,5-oxide + NADP+ + H2O (R07087, EC 1.14.14.1). Catalysed by cytochrome P450 family 1 subfamily B1: cyp1b1.
* Benzo[a]pyrene-4,5-oxide => 4,5-Dihydro-4-hydroxy-5-S-glutathionyl-benzo[a]pyrene. Benzo[a]pyrene-4,5-oxide + Glutathione <=> 4,5-Dihydro-4-hydroxy-5-S-glutathionyl-benzo[a]pyrene (R07083, EC 2.5.1.18). Catalysed by glutathione S-transferase kappa 1: 117543225, 117543226, 117543227, 117543230.
* Benzo[a]pyrene => Benzo[a]pyrene-4,5-oxide + Benzo[a]pyrene-9,10-oxide + Benzo[a]pyrene-7,8-oxide. Benzo[a]pyrene + NADPH + Oxygen + H+ <=> Benzo[a]pyrene-7,8-oxide + NADP+ + H2O (R07080, EC 1.14.14.1). Catalysed by cytochrome P450 family 1 subfamily B1: cyp1b1.
* Benzo[a]pyrene => Benzo[a]pyrene-4,5-oxide + Benzo[a]pyrene-9,10-oxide + Benzo[a]pyrene-7,8-oxide. Benzo[a]pyrene + NADPH + Oxygen + H+ <=> Benzo[a]pyrene-4,5-oxide + NADP+ + H2O (R07081, EC 1.14.14.1). Catalysed by cytochrome P450 family 1 subfamily B1: cyp1b1.
* 2,2-Dichloroacetaldehyde => S-(2,2-Dichloro-1-hydroxy)ethyl glutathione. 2,2-Dichloroacetaldehyde + Glutathione <=> S-(2,2-Dichloro-1-hydroxy)ethyl glutathione (R07091, EC 2.5.1.18). Catalysed by glutathione S-transferase kappa 1: 117543225, 117543226, 117543227, 117543230.
* 1,1-Dichloroethylene epoxide => 2-(S-Glutathionyl)acetyl chloride. 1,1-Dichloroethylene epoxide + Glutathione <=> 2-(S-Glutathionyl)acetyl chloride + Hydrochloric acid (R07092, EC 2.5.1.18). Catalysed by glutathione S-transferase kappa 1: 117543225, 117543226, 117543227, 117543230.
* 2-(S-Glutathionyl)acetyl chloride => 2-(S-Glutathionyl)acetyl glutathione. 2-(S-Glutathionyl)acetyl chloride + Glutathione <=> 2-(S-Glutathionyl)acetyl glutathione + Hydrochloric acid (R07094, EC 2.5.1.18). Catalysed by glutathione S-transferase kappa 1: 117543225, 117543226, 117543227, 117543230.
* Chloroacetyl chloride => S-(2-Chloroacetyl)glutathione. Chloroacetyl chloride + Glutathione <=> S-(2-Chloroacetyl)glutathione + Hydrochloric acid (R07093, EC 2.5.1.18). Catalysed by glutathione S-transferase kappa 1: 117543225, 117543226, 117543227, 117543230.
* Chloral hydrate => Trichloroacetate. Chloral hydrate + NAD+ <=> Trichloroacetate + NADH + H+ (R07104, EC 1.2.1.5). Catalysed by aldehyde dehydrogenase (NAD(P)+): aldh3b4 (117535772), aldh3b1 (117549505).
* Chloral hydrate => Trichloroethanol. Chloral hydrate + NADH + H+ <=> Trichloroethanol + NAD+ + H2O (R07105, EC 1.1.1.1). Catalysed by S-(hydroxymethyl)glutathione dehydrogenase / alcohol dehydrogenase: 117542398, 117542399, 117542400, 117542401, 117553593.
* Trichloroethanol <=> Trichloroethanol glucuronide. Trichloroethanol + UDP-glucuronate <=> Trichloroethanol glucuronide + UDP (R07106, EC 2.4.1.17). Catalysed by glucuronosyltransferase: 117535135, 117538893, 117544090, 117549158, 117552055, 117552056, 117553541, 117555381, 117556632, ugt5g1 (117559455).
* Trichloroethene => S-(1,2-Dichlorovinyl)glutathione. Trichloroethene + Glutathione <=> S-(1,2-Dichlorovinyl)glutathione + Hydrochloric acid (R07100, EC 2.5.1.18). Catalysed by glutathione S-transferase kappa 1: 117543225, 117543226, 117543227, 117543230.
* 2-Bromoacetaldehyde => S-(Formylmethyl)glutathione. 2-Bromoacetaldehyde + Glutathione <=> S-(Formylmethyl)glutathione + Hydrobromic acid (R07116, EC 2.5.1.18). Catalysed by glutathione S-transferase kappa 1: 117543225, 117543226, 117543227, 117543230.
* 1,2-Dibromoethane => Glutathione episulfonium ion. 1,2-Dibromoethane + Glutathione + H+ <=> Glutathione episulfonium ion + 2 Hydrobromic acid (R07113, EC 2.5.1.18). Catalysed by glutathione S-transferase kappa 1: 117543225, 117543226, 117543227, 117543230.
* Aflatoxin B1-exo-8,9-epoxide => Aflatoxin B1exo-8,9-epoxide-GSH. Aflatoxin B1-exo-8,9-epoxide + Glutathione <=> Aflatoxin B1exo-8,9-epoxide-GSH (R09409, EC 2.5.1.18). Catalysed by glutathione S-transferase kappa 1: 117543225, 117543226, 117543227, 117543230.
* Aflatoxin B1-exo-8,9-epoxide => Aflatoxin B1 diol. Aflatoxin B1-exo-8,9-epoxide + H2O <=> Aflatoxin B1 diol (R09410, EC 3.3.2.9). Catalysed by microsomal epoxide hydrolase: ephx1, ephx5.
* Aflatoxin B1 dialdehyde <=> 1,2,3,4-Tetrahydro-alpha,7-dihydroxy-beta-(hydroxymethyl)-9-methoxy-3,4-dioxocyclopenta[c][1]benzopyran-6-propanal (R09412). Catalysed by aflatoxin B1 aldehyde reductase: akr7a3 (117548186).
* 1,2,3,4-Tetrahydro-alpha,7-dihydroxy-beta-(hydroxymethyl)-9-methoxy-3,4-dioxocyclopenta[c][1]benzopyran-6-propanal <=> 6-[2,3-Dihydroxy-1-(hydroxymethyl)propyl]-1,2-dihydro-7-hydroxy-9-methoxy-cyclopenta[c][1]benzopyran-3,4-dione (R09414). Catalysed by aflatoxin B1 aldehyde reductase: akr7a3.
* Aflatoxin B1 dialdehyde <=> alpha-(1,2-Dihydroxyethyl)-1,2,3,4-tetrahydro-7-hydroxy-9-methoxy-3,4-dioxocyclopenta[c][1]benzopyran-6-acetaldehyde (R09413). Catalysed by aflatoxin B1 aldehyde reductase: akr7a3.
* alpha-(1,2-Dihydroxyethyl)-1,2,3,4-tetrahydro-7-hydroxy-9-methoxy-3,4-dioxocyclopenta[c][1]benzopyran-6-acetaldehyde <=> 6-[2,3-Dihydroxy-1-(hydroxymethyl)propyl]-1,2-dihydro-7-hydroxy-9-methoxy-cyclopenta[c][1]benzopyran-3,4-dione (R09415). Catalysed by aflatoxin B1 aldehyde reductase: akr7a3.
* 7,12-Dimethylbenz[a]anthracene => 1a,11b-Dihydro-4,9-dimethylbenz[a]anthra[3,4-b]oxirene. 7,12-Dimethylbenz[a]anthracene + Oxygen + NADPH + H+ <=> 1a,11b-Dihydro-4,9-dimethylbenz[a]anthra[3,4-b]oxirene + H2O + NADP+ (R09416, EC 1.14.14.1). Catalysed by cytochrome P450 family 1 subfamily B1: cyp1b1.
* 1a,11b-Dihydro-4,9-dimethylbenz[a]anthra[3,4-b]oxirene => trans-3,4-Dihydro-3,4-dihydroxy-7,12-dimethylbenz[a]anthracene. 1a,11b-Dihydro-4,9-dimethylbenz[a]anthra[3,4-b]oxirene + H2O <=> trans-3,4-Dihydro-3,4-dihydroxy-7,12-dimethylbenz[a]anthracene (R09417, EC 3.3.2.9). Catalysed by microsomal epoxide hydrolase: ephx1, ephx5.
* trans-3,4-Dihydro-3,4-dihydroxy-7,12-dimethylbenz[a]anthracene => (1aalpha,2beta,3alpha,11calpha)-1a,2,3,11c-Tetrahydro-6,11-dimethylbenzo[6,7]phenanthro[3,4-b]oxirene-2,3-diol. trans-3,4-Dihydro-3,4-dihydroxy-7,12-dimethylbenz[a]anthracene + Oxygen + NADPH + H+ <=> (1aalpha,2beta,3alpha,11calpha)-1a,2,3,11c-Tetrahydro-6,11-dimethylbenzo[6,7]phenanthro[3,4-b]oxirene-2,3-diol + H2O + NADP+ (R09418, EC 1.14.14.1). Catalysed by cytochrome P450 family 1 subfamily B1: cyp1b1.
* 4-(N-Nitrosomethylamino)-1-(3-pyridyl)-1-butanone => 4-(Methylnitrosamino)-1-(3-pyridyl)-1-butanol. 4-(N-Nitrosomethylamino)-1-(3-pyridyl)-1-butanone + NADPH + H+ <=> 4-(Methylnitrosamino)-1-(3-pyridyl)-1-butanol + NADP+ (R09420, EC 1.1.1.146, 1.1.1.184). Catalysed by carbonyl reductase 1: 117553824; corticosteroid 11-beta-dehydrogenase isozyme 1: hsd11b1la (117546120).
* Links 4-(Methylnitrosamino)-1-(3-pyridyl)-1-butanol and 4-(Methylnitrosamino)-1-(3-pyridyl)-1-butanol glucuronide. 4-(Methylnitrosamino)-1-(3-pyridyl)-1-butanol + UDP-glucuronate <=> 4-(Methylnitrosamino)-1-(3-pyridyl)-1-butanol glucuronide + UDP (R09426, EC 2.4.1.17). Catalysed by glucuronosyltransferase: 117535135, 117538893, 117544090, 117549158, 117552055, 117552056, 117553541, 117555381, 117556632, ugt5g1.
* Links 4-(Methylnitrosamino)-1-(3-pyridyl)-1-butanol and NNAL-N-glucuronide. 4-(Methylnitrosamino)-1-(3-pyridyl)-1-butanol + UDP-glucuronate <=> NNAL-N-glucuronide + UDP (R09427, EC 2.4.1.17). Catalysed by glucuronosyltransferase: 117535135, 117538893, 117544090, 117549158, 117552055, 117552056, 117553541, 117555381, 117556632, ugt5g1.
* 7,12-Dimethylbenz[a]anthracene => 7,12-Dimethylbenz[a]anthracene 5,6-oxide. 7,12-Dimethylbenz[a]anthracene + Oxygen + NADPH + H+ <=> 7,12-Dimethylbenz[a]anthracene 5,6-oxide + H2O + NADP+ (R09442, EC 1.14.14.1). Catalysed by cytochrome P450 family 1 subfamily B1: cyp1b1.
* 7,12-Dimethylbenz[a]anthracene 5,6-oxide => trans-5,6-Dihydro-5,6-dihydroxy-7,12-dimethylbenz[a]anthracene. 7,12-Dimethylbenz[a]anthracene 5,6-oxide + H2O <=> trans-5,6-Dihydro-5,6-dihydroxy-7,12-dimethylbenz[a]anthracene (R09443, EC 3.3.2.9). Catalysed by microsomal epoxide hydrolase: ephx1, ephx5.
